A KEGG organism pathway
Organism: Parerythrobacter aurantius (Prokaryotes > Bacteria > Alphaproteobacteria > Parerythrobacter)
Derived from the reference map by orthology, which does not show that the pathway is active here.
Only part of this genome's gene assignments is listed here.

## Genes
petA (WAB17_06755): ubiquinol-cytochrome c reductase iron-sulfur subunit [K00411; EC 7.1.1.8]

This pathway is Efferocytosis - Parerythrobacter aurantius.
KEGG pathway paui04148
Class: Cellular Processes > Transport and catabolism
